Lactobacillus kefiri strain KR (Tjmoutinho/Lactobacillus): genome-scale metabolic model of Lentilactobacillus kefiri
File 33962.3.xml in the GitHub repository Tjmoutinho/Lactobacillus.

The model has 1076 reactions, 1145 metabolites and 558 genes. Metabolites by compartment: cytosol 1049, extracellular 96.
The model file names no subsystems; reactions are grouped by the subsystem or pathway that their identifiers have in BiGG, VMH, KEGG or MetaCyc, so a group may be only a fragment of its pathway.

Subsystems (reactions, genes):
- Reactions with no subsystem: 264, 205
- Transport: 100, 84
- Exchange and demand reactions: 97, 0
- Purine metabolism: 55, 41
- Pyrimidine metabolism: 43, 39
- Arginine and proline metabolism: 20, 14
- Glycolysis / Gluconeogenesis: 19, 30
- Porphyrin and chlorophyll metabolism: 19, 5
- Glycine, serine and threonine metabolism: 18, 26
- Fatty acid biosynthesis: 17, 3
- Pentose phosphate pathway: 16, 20
- Phenylalanine, tyrosine and tryptophan biosynthesis: 15, 13
- Pentose and glucuronate interconversions: 14, 20
- Galactose metabolism: 14, 11
- Cysteine and methionine metabolism: 14, 12
- Fatty acid elongation: 13, 3
- Alanine, aspartate and glutamate metabolism: 13, 16
- Histidine metabolism: 13, 11
- Amino sugar and nucleotide sugar metabolism: 13, 11
- Nicotinate and nicotinamide metabolism: 12, 13
- One carbon pool by folate: 11, 7
- Pyruvate metabolism: 11, 16
- Pantothenate and CoA biosynthesis: 10, 7
- Terpenoid backbone biosynthesis: 10, 9
- Glycerophospholipid metabolism: 9, 9
- Ubiquinone and other terpenoid-quinone biosynthesis: 9, 7
- Folate biosynthesis: 8, 5
- Primary bile acid biosynthesis: 8, 6
- Peptidoglycan biosynthesis: 7, 6
- Propanoate metabolism: 7, 9
- Lysine biosynthesis: 7, 4
- Vitamin B6 metabolism: 7, 5
- Glyoxylate and dicarboxylate metabolism: 7, 5
- Naphthalene degradation: 7, 6
- Starch and sucrose metabolism: 6, 4
- Thiamine metabolism: 6, 7
- Anthocyanin biosynthesis: 6, 1
- Glutathione metabolism: 5, 7
- Fructose and mannose metabolism: 5, 6
- Valine, leucine and isoleucine degradation: 5, 5
- Methane metabolism: 4, 5
- Phenylalanine metabolism: 4, 6
- Glycerolipid metabolism: 4, 10
- Streptomycin biosynthesis: 4, 5
- Atrazine degradation: 4, 2
- Geraniol degradation: 4, 3
- Retinol metabolism: 4, 6
- Tryptophan metabolism: 4, 3
- alpha-Linolenic acid metabolism: 3, 2
- Citrate cycle (TCA cycle): 3, 2
- Fatty Acid Degradation: 3, 8
- Lysine degradation: 3, 2
- Riboflavin metabolism: 3, 3
- Butanoate metabolism: 3, 4
- superpathway of chorismate metabolism: 3, 1
- Drug metabolism - cytochrome P450: 3, 5
- D-Glutamine and D-glutamate metabolism: 3, 3
- Benzoate degradation: 2, 3
- Limonene and pinene degradation: 2, 1
- beta-Alanine metabolism: 2, 2
- Ascorbate and aldarate metabolism: 2, 2
- Taurine and hypotaurine metabolism: 2, 3
- Inositol phosphate metabolism: 2, 1
- Steroid biosynthesis: 2, 1
- Arachidonic acid metabolism: 2, 1
- Ether lipid metabolism: 2, 1
- Polycyclic aromatic hydrocarbon degradation: 2, 1
- Chloroalkane and chloroalkene degradation: 2, 5
- Carbon fixation in photosynthetic organisms: 2, 3
- D-Alanine metabolism: 2, 2
- Carotenoid biosynthesis: 2, 3
- Zeatin biosynthesis: 2, 1
- Drug metabolism - other enzymes: 2, 2
- Tyrosine metabolism: 2, 8
- glycine betaine biosynthesis IV (from glycine): 2, 0
- S-adenosyl-L-methionine cycle I: 1, 1
- homospermidine biosynthesis: 1, 1
- (aminomethyl)phosphonate degradation: 1, 1
- Tropane, piperidine and pyridine alkaloid biosynthesis: 1, 1
- Phosphonate and phosphinate metabolism: 1, 1
- pyruvate fermentation to opines: 1, 1
- L-proline biosynthesis II (from arginine): 1, 2
- poly(ribitol phosphate) wall teichoic acid biosynthesis I (B. subtilis): 1, 1
- fructan biosynthesis: 1, 2
- glycerol degradation I: 1, 1
- citrate lyase activation: 1, 1
- Clavulanic acid biosynthesis: 1, 2
- Aminobenzoate degradation: 1, 1
- acetyl-CoA fermentation to butanoate II: 1, 2
- Synthesis and degradation of ketone bodies: 1, 1
- Lipoic acid metabolism: 1, 4
- Flavone and flavonol biosynthesis: 1, 1
- rubber biosynthesis: 1, 1
- Nitrogen metabolism: 1, 1
- sophoraflavanone G biosynthesis: 1, 1
- formaldehyde oxidation II (glutathione-dependent): 1, 1
- heterolactic fermentation: 1, 2
- ATP biosynthesis: 1, 4
- Lipopolysaccharide biosynthesis: 1, 1
- superpathway of methylglyoxal degradation: 1, 3
- dibenzothiophene desulfurization: 1, 1
- Toluene degradation: 1, 2
- Cyanoamino acid metabolism: 1, 1
- Metabolism of xenobiotics by cytochrome P450: 1, 5
- Glycosphingolipid biosynthesis - ganglio series: 1, 1
- L-lysine biosynthesis V: 1, 1
- Sesquiterpenoid and triterpenoid biosynthesis: 1, 1
- superpathway of cytosolic glycolysis (plants), pyruvate dehydrogenase and TCA cycle: 1, 1
- Styrene degradation: 1, 1
- C5-Branched dibasic acid metabolism: 1, 1
- sedoheptulose bisphosphate bypass: 1, 2
- pentose phosphate pathway (oxidative branch) I: 1, 1
- superpathway of pentose and pentitol degradation: 1, 1
- enterobacterial common antigen biosynthesis: 1, 0
- L-isoleucine degradation I: 1, 0
- L-leucine degradation I: 1, 0

Biomass reaction GramPositiveBiomass auto biomass: 41.2914 ATP + 0.00793966 NAD + 0.00793966 NADP + 0.00793966 CoA + 0.00793966 FAD + 0.00793966 Pyridoxal phosphate + 0.00793966 S-Adenosyl-L-methionine + 0.261005 L-Glutamate + 0.00793966 Heme + 0.00793966 Mn2+ + 0.409331 Glycine + 0.00793966 Zn2+ + 0.267561 L-Alanine + 0.0424026 GTP + 0.323695 L-Lysine + 0.148326 L-Aspartate + 0.00793966 GSH + 0.00793966 Sulfate + 0.193398 L-Arginine + 0.0261242 CTP + 0.261005 L-Glutamine + 0.216753 L-Serine + 0.00793966 TPP + 0.00793966 Cu2+ + 0.113498 L-Methionine + 0.0282247 UTP + 0.00793966 Ca2+ + 0.0544956 L-Tryptophan + 0.176189 L-Phenylalanine + 41.257 H+ + 0.11104 L-Tyrosine + 0.056954 L-Cysteine + 0.00793966 Tetrahydrofolate + 0.00793966 Cl- + 0.34746 L-Leucine + 0.0156874 dATP + 0.00793966 Putrescine + 0.0819482 L-Histidine + 0.161028 L-Proline + 0.148326 L-Asparagine + 0.00793966 Co2+ + 0.307716 L-Valine + 0.186842 L-Threonine + 0.00793966 Calomide + 0.00793966 10-Formyltetrahydrofolate + 0.00793966 K+ + 0.00793966 Riboflavin + 0.0111884 dGTP + 0.00793966 Mg + 0.00793966 Spermidine + 0.270429 L-Isoleucine + 0.00793966 5-Methyltetrahydrofolate + 0.0111884 dCTP + 0.0156874 TTP + 0.00793966 Siroheme + 0.00180606 Bactoprenyl diphosphate + 0.00793966 Fe2+ + 0.00793966 fe3 + 0.00180606 tcam + 0.00793966 ACP + 0.00793966 2-Demethylmenaquinone 8 + 0.00793966 Menaquinone 8 + 0.00858713 phosphatidylethanolamine dioctadecanoyl + 0.00858713 Phosphatidylglycerol dioctadecanoyl + 0.00793966 Ubiquinone-8 + 0.00180606 Peptidoglycan polymer (n subunits) + 0.00180606 glycerol teichoic acid (n=45), linked, unsubstituted + 0.00180606 glycerol teichoic acid (n=45), linked, D-ala substituted + 0.00180606 glycerol teichoic acid (n=45), linked, glucose substituted + 0.00858713 Diisoheptadecanoylphosphatidylethanolamine + 0.00858713 Dianteisoheptadecanoylphosphatidylethanolamine + 0.00858713 Diisoheptadecanoylphosphatidylglycerol + 0.00858713 Dianteisoheptadecanoylphosphatidylglycerol + 0.00180606 Stearoyllipoteichoic acid (n=24), linked, unsubstituted + 0.00180606 Isoheptadecanoyllipoteichoic acid (n=24), linked, unsubstituted + 0.00180606 Anteisoheptadecanoyllipoteichoic acid (n=24), linked, unsubstituted + 0.00180606 Stearoyllipoteichoic acid (n=24), linked, glucose substituted + 0.00180606 Isoheptadecanoyllipoteichoic acid (n=24), linked, glucose substituted + 0.00180606 Anteisoheptadecanoyllipoteichoic acid (n=24), linked, glucose substituted + 0.00180606 Stearoyllipoteichoic acid (n=24), linked, N-acetyl-D-glucosamine + 0.00180606 Isoheptadecanoyllipoteichoic acid (n=24), linked, N-acetyl-D-glucosamine + 0.00180606 Anteisoheptadecanoyllipoteichoic acid (n=24), linked, N-acetyl-D-glucosamine + 0.00180606 Stearoyllipoteichoic acid (n=24), linked, D-alanine substituted + 0.00180606 Isoheptadecanoyllipoteichoic acid (n=24), linked, D-alanine substituted + 0.00180606 Anteisoheptadecanoyllipoteichoic acid (n=24), linked, D-alanine substituted + 0.00858713 Stearoylcardiolipin (B. subtilis) + 0.00858713 Isoheptadecanoylcardiolipin (B. subtilis) + 0.00858713 Anteisoheptadecanoylcardiolipin (B. subtilis) + Protein biosynthesis + DNA replication + RNA transcription => 45.354 H2O + 41.257 ADP + 41.2491 Phosphate + 0.184898 PPi + 0.00793966 Dimethylbenzimidazole + 0.00793966 Cobinamide + Biomass + 0.00793966 apo-ACP + 0.00722423 Peptidoglycan polymer (n-1 subunits)